A KEGG organism pathway
Organism: Hymenobacter sediminicola (Prokaryotes > Bacteria > Bacteroidota > Hymenobacter)
Derived from the reference map by orthology, which does not show that the pathway is active here.
Only part of this genome's gene assignments is listed here.

Genes
* H4317_07060: isocitrate dehydrogenase (NADP(+)) [K00031; EC 1.1.1.42]
* icd (H4317_16050): NADP-dependent isocitrate dehydrogenase [K00031; EC 1.1.1.42]
* H4317_10115: hydroxymethylglutaryl-CoA lyase [K01640; EC 4.1.3.4]
* H4317_17225: long-chain fatty acid--CoA ligase [K01897; EC 6.2.1.3]
* H4317_01240: catalase [K03781; EC 1.11.1.6]
* H4317_15300: catalase [K03781; EC 1.11.1.6]
* H4317_06165: superoxide dismutase [K04564; EC 1.15.1.1]
* H4317_16555: superoxide dismutase [K04564; EC 1.15.1.1]

The pathway described above: Peroxisome - Hymenobacter sediminicola
KEGG pathway hsk04146
Class: Cellular Processes > Transport and catabolism
